Organism: Adonisia turfae CCMR0081. Proteins placed by automatic annotation (unreviewed entries).

Sub-pathway: iminoaspartate from L-aspartate (oxidase route)
Step 1 of 1: L-aspartate oxidase (EC 1.4.3.16). Genes: nadB (DXZ20_25425, A0A6M0RT30)
  L-aspartate + O2 = iminosuccinate + H2O2 [RHEA:25876]

Sub-pathway: nicotinate D-ribonucleotide from nicotinate
Step 1 of 1: nicotinate phosphoribosyltransferase (EC 6.3.4.21). Genes: DXZ20_19735 (A0A6M0RNF9)
  5-phospho-alpha-D-ribose 1-diphosphate + nicotinate + ATP + H2O = nicotinate beta-D-ribonucleotide + ADP + phosphate + diphosphate [RHEA:36163]

Sub-pathway: quinolinate from iminoaspartate
Step 1 of 1: quinolinate synthase (EC 2.5.1.72). Genes: nadA (DXZ20_22645, A0A6M0RRJ0)
  iminosuccinate + dihydroxyacetone phosphate = quinolinate + phosphate + 2 H2O + H(+) [RHEA:25888]

Sub-pathway: nicotinate D-ribonucleotide from quinolinate
Step 1 of 1: nicotinate-nucleotide diphosphorylase (carboxylating) (EC 2.4.2.19). Genes: DXZ20_17850 (A0A6M0RMK9)
  nicotinate beta-D-ribonucleotide + CO2 + diphosphate = quinolinate + 5-phospho-alpha-D-ribose 1-diphosphate + 2 H(+) [RHEA:12733]

Sub-pathway: deamido-NAD(+) from nicotinate D-ribonucleotide
Step 1 of 1: nicotinate-nucleotide adenylyltransferase (EC 2.7.7.18). Genes: nadD (DXZ20_19730, A0A6M0RNM6)
  nicotinate beta-D-ribonucleotide + ATP + H(+) = deamido-NAD(+) + diphosphate [RHEA:22860]

Sub-pathway: NAD(+) from deamido-NAD(+) (L-Gln route)
Step 1 of 1: NAD(+) synthase (glutamine-hydrolyzing) (EC 6.3.5.1). Genes: nadE (DXZ20_19720, A0A6M0RQ08)
  deamido-NAD(+) + L-glutamine + ATP + H2O = L-glutamate + AMP + diphosphate + NAD(+) + H(+) [RHEA:24384]

Pathway: NAD(+) biosynthesis (cofactor biosynthesis) in Adonisia turfae CCMR0081.
